Organism: Capsicum annuum
Source: MapMan bin assignment (PLAZA 5.0)

Genes assigned to this bin (2):
- CAN.G170.28
- CAN.G650.2

MapMan bin: Lipid metabolism > phytosterol biosynthesis > plant sterol pathway > sterol C-22 desaturase
Identifier: 5.5.1.9
Parent bin: Lipid metabolism > phytosterol biosynthesis > plant sterol pathway
